Organism: Acaromyces ingoldii. Proteins placed by automatic annotation (unreviewed entries).

Sub-pathway: CTP from UDP
Step 2 of 2: CTP synthase (glutamine hydrolyzing) (EC 6.3.4.2). Genes: FA10DRAFT_269011 (A0A316YE59)
  UTP + L-glutamine + ATP + H2O = CTP + L-glutamate + ADP + phosphate + 2 H(+) [RHEA:26426]

Pathway: CTP biosynthesis via de novo pathway (pyrimidine metabolism) in Acaromyces ingoldii.
